Organism: Pteropus alecto. Proteins placed by automatic annotation (unreviewed entries).

Sub-pathway: UMP from uridine
Step 1 of 1: uridine/cytidine kinase (EC 2.7.1.48). Genes: PAL_GLEAN10024797 (L5K127), PAL_GLEAN10012565 (L5K7F4), PAL_GLEAN10017874 (L5KZU5)
  uridine + ATP = UMP + ADP + H(+) [RHEA:16825]
  cytidine + ATP = CMP + ADP + H(+) [RHEA:24674]

Sub-pathway: uracil from uridine (phosphorylase route)
Step 1 of 1: uridine phosphorylase (EC 2.4.2.3); pyrimidine-nucleoside phosphorylase (EC 2.4.2.2). Genes: PAL_GLEAN10002312 (L5KMZ5)
  uridine + phosphate = alpha-D-ribose 1-phosphate + uracil [RHEA:24388]
Step 1 of 1: uridine phosphorylase (EC 2.4.2.3); pyrimidine-nucleoside phosphorylase (EC 2.4.2.2). Genes: PAL_GLEAN10025885 (L5JYU1)
  uridine + phosphate = alpha-D-ribose 1-phosphate + uracil [RHEA:24388]
  2'-deoxyuridine + phosphate = 2-deoxy-alpha-D-ribose 1-phosphate + uracil [RHEA:22824]

Pathway: UMP biosynthesis via salvage pathway (pyrimidine metabolism) in Pteropus alecto.
